MapMan bin: Chromatin organisation > DNA methylation > RNA-directed DNA methylation (RdDM) pathway > RNA polymerase-IV/V auxiliary factor (RDM4)
Species: Carica papaya
Database: MapMan bin assignment (PLAZA 5.0)
Identifier: 12.5.1.6
Parent bin: Chromatin organisation > DNA methylation > RNA-directed DNA methylation (RdDM) pathway

Genes assigned to this bin (1):
- Cpa.g.c32708
